FMN biosynthesis in Nocardioides panzhihuensis

Class: Cofactor biosynthesis. Proteins placed by automatic annotation (unreviewed entries).

Sub-pathway: FMN from riboflavin (ATP route)
Step 1 of 1: riboflavin kinase (EC 2.7.1.26); FAD synthase (EC 2.7.7.2). Genes: BJ988_001069 (A0A7Z0DIW8)
  riboflavin + ATP = FMN + ADP + H(+) [RHEA:14357]
  FMN + ATP + H(+) = FAD + diphosphate [RHEA:17237]
